Protein biosynthesis > ribosome biogenesis > small ribosomal subunit (SSU) > SSU processome > pre-40S ribosomal subunit nuclear assembly > assembly factor (RRP5)
Ceratophyllum demersum, MapMan bin assignment (PLAZA 5.0)

Identifier: 17.1.3.2.1.9
Parent bin: Protein biosynthesis > ribosome biogenesis > small ribosomal subunit (SSU) > SSU processome > pre-40S ribosomal subunit nuclear assembly

Genes assigned to this bin (2):
- CDE02G0114
- CDE02G2929
